Erythritol degradation in Aquamicrobium defluvii

Class: Carbohydrate metabolism. Proteins placed by automatic annotation (unreviewed entries).

Member: L-erythrulose-1-phosphate isomerase (EC 5.3.1.33). Genes: tpiA (DES43_10857, A0A011UD60)
  L-erythrulose 1-phosphate = D-erythrulose 4-phosphate [RHEA:49588]
